Ubiquinone and other terpenoid-quinone biosynthesis in Lachnospiraceae nov ERR1022303
Subsystem of AGORA2 Lachnospiraceae nov ERR1022303, a genome-scale metabolic model of Lachnospiraceae nov ERR1022303, version 2.01. It holds 9 reactions.
Reactions are grouped by the subsystem they have in other AGORA2 strains.

- 2-Octaprenyl-6-methoxyphenol + 2 ATP + 3 H2O + NAD+ -> 2-Octaprenyl-6-methoxy-1,4-benzoquinol + 2 ADP + 3 H+ + NADH + 2 phosphate in the cytoplasm. 2-octaprenyl-6-methoxyphenol hydroxylase (anaerobic) (EC 1.14.13.-), no gene assigned.
- 2-Octaprenyl-6-methoxy-1,4-benzoquinol + S-Adenosyl-L-methionine -> 2-Octaprenyl-3-methyl-6-methoxy- 1,4-benzoquinol + S-Adenosyl-L-homocysteine + H+ in the cytoplasm. 2-Octaprenyl-6-methoxy-benzoquinol methylase (EC 2.1.1.201), no gene assigned. MetaNetX MNXR69584.
- 2-Octaprenyl-3-methyl-6-methoxy- 1,4-benzoquinol + 2 ATP + 3 H2O + NAD+ -> 2-Octaprenyl-3-methyl-5-hydroxy-6-methoxy-1,4-benzoquinol + 2 ADP + 3 H+ + NADH + 2 phosphate in the cytoplasm. 2-Octaprenyl-3-methyl-6-methoxy-1,4-benzoquinol hydroxylase (anaerobic) (EC 1.14.13.-), no gene assigned. MetaNetX MNXR69587.
- 2-Octaprenyl-3-methyl-5-hydroxy-6-methoxy-1,4-benzoquinol + S-Adenosyl-L-methionine -> S-Adenosyl-L-homocysteine + H+ + Ubiquinol-8 in the cytoplasm. 3-Dimethylubiquinonol 3-methyltransferase (EC 2.1.1.64), no gene assigned. MetaNetX MNXR1632.
- S-Adenosyl-L-homocysteine + H+ + Menaquinone 7 -> 2-Demethylmenaquinone 7 + S-Adenosyl-L-methionine in the cytoplasm. S-adenosylmethione:2-demthylmenaquinone methyltransferase (menaquinone 7), reversed (EC 2.1.1.163), no gene assigned. MetaNetX MNXR81103.
- 2-Demethylmenaquinone 7 + CO2 + NADH + Diphosphate -> 1,4-Dihydroxy-2-naphthoate + all-trans-Heptaprenyl diphosphate + NAD+ in the cytoplasm. 1,4-dihydroxy-2-naphthoate polyprenyltransferase (EC 2.5.1.74), no gene assigned. MetaNetX MNXR79883.
- 1,4-Dihydroxy-2-naphthoate + H+ + all-trans-Octaprenyl diphosphate -> 2-Demethylmenaquinol 8 + CO2 + Diphosphate in the cytoplasm. 1,4-dihydroxy-2-naphthoate octaprenyltransferase (EC 2.5.1.74), no gene assigned. MetaNetX MNXR55224.
- 2-Demethylmenaquinol 8 + S-Adenosyl-L-methionine -> S-Adenosyl-L-homocysteine + H+ + Menaquinol 8 in the cytoplasm. S-adenosylmethione:2-demthylmenaquinole methyltransferase (menaquinone 8) (EC 2.1.1.163), no gene assigned. MetaNetX MNXR710.
- 2-Octaprenylphenol + 2 ATP + 3 H2O + NAD+ -> 2-Octaprenyl-6-hydroxyphenol + 2 ADP + 3 H+ + NADH + 2 phosphate in the cytoplasm. 2-Octaprenylphenol hydroxylase (anaerobic), no gene assigned. MetaNetX MNXR3981.